(R)-mevalonate biosynthesis in Ancylostoma caninum

Class: Metabolic intermediate biosynthesis. Proteins placed by automatic annotation (unreviewed entries).

Sub-pathway: (R)-mevalonate from acetyl-CoA
Step 2 of 3: hydroxymethylglutaryl-CoA synthase (EC 2.3.3.10). Genes: ANCCAN_21448 (A0A368FRA1)
  acetoacetyl-CoA + acetyl-CoA + H2O = (3S)-3-hydroxy-3-methylglutaryl-CoA + CoA + H(+) [RHEA:10188]
Step 3 of 3: hydroxymethylglutaryl-CoA reductase (NADPH) (EC 1.1.1.34). Genes: ANCCAN_15016 (A0A368G400)
  (R)-mevalonate + 2 NADP(+) + CoA = (3S)-3-hydroxy-3-methylglutaryl-CoA + 2 NADPH + 2 H(+) [RHEA:15989]
